EMBL GEMs Brachymonas denitrificans DSM 15123: Methionine Metabolism
Organism: Brachymonas denitrificans DSM 15123
15 reactions and 14 genes.
The model file names no subsystems; reactions are grouped by the subsystem or pathway that their identifiers have in BiGG, VMH, KEGG or MetaCyc, so a group may be only a fragment of its pathway.

1. Adenosylhomocysteinase, EC 3.3.1.1
   S-Adenosyl-L-homocysteine + H2O ⇌ Adenosine + L-Homocysteine  (cytosol)
   Genes: WP_091815689.1

2. Methionine synthase, EC 2.1.1.13
   5-Methyltetrahydrofolate + L-Homocysteine → H+ + L-Methionine + 5,6,7,8-Tetrahydrofolate  (cytosol)
   Genes: WP_091816704.1

3. Methionine adenosyltransferase, EC 2.5.1.6
   ATP + H2O + L-Methionine → S-Adenosyl-L-methionine + Phosphate + Diphosphate  (cytosol)
   Genes: WP_091815324.1

4. Methionine oxidation (spontaneous)
   Hydrogen peroxide + L-Methionine → H2O + L-Methionine Sulfoxide  (cytosol)
   Genes: none (spontaneous)

5. L-methionine-S-oxide reductase, EC 1.8.4.14
   L-Methionine Sulfoxide + Reduced thioredoxin → H2O + L-Methionine + Oxidized thioredoxin  (cytosol)
   Genes: WP_091817222.1 or (WP_091812902.1 and WP_091817720.1) or (WP_091815766.1 and WP_091817222.1) or (WP_091815766.1 and WP_091817720.1)

6. Methionine oxidation 2 (spontaneous)
   Hydrogen peroxide + L-Methionine → H2O + L-methionine-R-sulfoxide  (cytosol)
   Genes: none (spontaneous)

7. L-methionine-R-sulfoxide reductase, EC 1.8.4.14
   L-methionine-R-sulfoxide + Reduced thioredoxin → H2O + L-Methionine + Oxidized thioredoxin  (cytosol)
   Genes: (WP_091812902.1 and WP_091816384.1) or (WP_091815766.1 and WP_091816384.1)

8. METS, EC 2.1.1.13
   5-Methyltetrahydrofolate + L-Homocysteine → L-Methionine + 5,6,7,8-Tetrahydrofolate  (cytosol)
   Genes: WP_091816704.1

9. S-adenosylhomocysteine nucleosidase, EC 3.2.2.9
   S-Adenosyl-L-homocysteine + H2O → Adenine + S-Ribosyl-L-homocysteine  (cytosol)
   Genes: WP_091818261.1

10. Homoserine O trans acetylase, EC 2.3.1.31
   Acetyl-CoA + L-Homoserine ⇌ CoA + O Acetyl L homoserine  (cytosol)
   Genes: WP_091817567.1 or (WP_091812705.1 and WP_091812707.1)

11. O acetylhomoserine  thiol  lyase, EC 2.5.1.49
   Hydrogen sulfide + O Acetyl L homoserine → Acetate + H+ + L-Homocysteine  (cytosol)
   Genes: WP_091815193.1 or WP_091817567.1

12. Homoserine O-succinyltransferase, EC 2.3.1.46
   L-Homoserine + Succinyl-CoA → CoA + O-Succinyl-L-homoserine  (cytosol)

13. O-succinylhomoserine lyase (L-cysteine), EC 2.5.1.48
   L-Cysteine + O-Succinyl-L-homoserine → L-Cystathionine + H+ + Succinate  (cytosol)
   Genes: WP_091817567.1

14. Cystathionine b-lyase, EC 4.4.1.8
   L-Cystathionine + H2O → L-Homocysteine + Ammonium + Pyruvate  (cytosol)
   Genes: WP_091814745.1 or WP_091817567.1

15. O-succinylhomoserine lyase (H2S), EC 2.5.1.48
   Hydrogen sulfide + O-Succinyl-L-homoserine → H+ + L-Homocysteine + Succinate  (cytosol)
   Genes: WP_091817567.1